Organism: Zea mays
Source: MapMan bin assignment (MapMan store resource 537)

Genes assigned to this bin (2):
- LOC100193880 (DNA-directed RNA polymerases II and IV subunit 5A)
- LOC100273250 (uncharacterized LOC100273250)

MapMan bin: RNA biosynthesis > DNA-dependent RNA polymerase complexes > RNA polymerase III complex > subunit NRPC5
Identifier: 15.1.3.5
Parent bin: RNA biosynthesis > DNA-dependent RNA polymerase complexes > RNA polymerase III complex
